Organism: Scytalopus superciliaris. Proteins placed by automatic annotation (unreviewed entries).

Sub-pathway: S-adenosylmethioninamine from S-adenosyl-L-methionine
Step 1 of 1: adenosylmethionine decarboxylase (EC 4.1.1.50). Genes: Amd1 (SCYSUP_R09718, A0A7L1YZ51)
  S-adenosyl-L-methionine + H(+) = S-adenosyl 3-(methylsulfanyl)propylamine + CO2 [RHEA:15981]

Pathway: S-adenosylmethioninamine biosynthesis (amine and polyamine biosynthesis) in Scytalopus superciliaris.
